A KEGG organism pathway
Organism: Schizosaccharomyces osmophilus (fission yeast) (Eukaryotes > Fungi > Ascomycetes > Schizosaccharomycetes)
Genes are placed on KEGG's reference pathway by orthology. The organism may not use every step.
Only part of this genome's gene assignments is listed here.

Reactions:
- 2-Aminoethylphosphonate => CMP-2-aminoethylphosphonate. CTP + 2-Aminoethylphosphonate <=> Diphosphate + CMP-2-aminoethylphosphonate (R04247, EC 2.7.7.14). Catalysed by ethanolamine-phosphate cytidylyltransferase: ect1 (SOMG_03055).
- CMP-2-aminoethylphosphonate => Diacylglyceryl-2-aminoethylphosphonate. CMP-2-aminoethylphosphonate + 1,2-Diacyl-sn-glycerol <=> CMP + Diacylglyceryl-2-aminoethylphosphonate (R04920, EC 2.7.8.1). Catalysed by ethanolaminephosphotransferase: ept1 (SOMG_01834).
- N-Trimethyl-2-aminoethylphosphonate => CMP-N-trimethyl-2-aminoethylphosphonate. CTP + N-Trimethyl-2-aminoethylphosphonate <=> Diphosphate + CMP-N-trimethyl-2-aminoethylphosphonate (R02590, EC 2.7.7.15). Catalysed by choline-phosphate cytidylyltransferase: pcy1 (SOMG_04110).

Name of this pathway: Phosphonate and phosphinate metabolism - Schizosaccharomyces osmophilus (fission yeast)
KEGG pathway som00440
Class: Metabolism > Metabolism of other amino acids
